One subsystem of Gut microbiome atlas model msp_0411, a genome-scale metabolic model of unclassified Akkermansia (metagenomic species pangenome msp_0411): 15 reactions.
The model file names no subsystems; reactions are grouped by the subsystem or pathway that their identifiers have in BiGG, VMH, KEGG or MetaCyc, so a group may be only a fragment of its pathway.

reaction | equation | compartment | EC | gene rule | PMID
ATP:D-ribose 5-phosphotransferase | ATP + D-Ribose → ADP + ribose-5-phosphate | cytosol | 2.7.1.15 | - | -
ATP:D-ribose-5-phosphate pyrophosphotransferase | ATP + ribose-5-phosphate → AMP + PRPP | cytosol | 2.7.6.1 | - | -
D-Ribose-5-phosphate ketol-isomerase | ribose-5-phosphate ⇌ D-Ribulose5-phosphate | cytosol | 5.3.1.6 | - | -
D-Ribulose-5-phosphate 3-epimerase | D-Ribulose5-phosphate ⇌ D-Xylulose5-phosphate | cytosol | 5.1.3.1 | - | -
D-arabino-3-Hexulose 6-phosphate formaldehyde-lyase | Formaldehyde + D-Ribulose5-phosphate → D-arabino-6-Phospho-hex-3-ulose | cytosol | 4.1.2.- | - | -
D-Ribose 1,5-phosphomutase | Ribose 1-phosphate ⇌ ribose-5-phosphate | cytosol | 5.4.2.2, 5.4.2.7 | - | -
2-Deoxy-D-ribose-5-phosphate acetaldehyde-lyase | deoxyribose-5-phosphate ⇌ Acetaldehyde + Glyceraldehyde3-phosphate | cytosol | 4.1.2.4 | - | -
Sedoheptulose-7-phosphate:D-glyceraldehyde-3-phosphate | Glyceraldehyde3-phosphate + Sedoheptulose7-phosphate → ribose-5-phosphate + D-Xylulose5-phosphate | cytosol | 2.2.1.1 | - | -
Sedoheptulose-7-phosphate:D-glyceraldehyde-3-phosphate | Glyceraldehyde3-phosphate + Sedoheptulose7-phosphate ⇌ D-fructose-6-phosphate + D-Erythrose4-phosphate | cytosol | 2.2.1.2 | - | -
2-dehydro-3-deoxy-D-gluconate-6-phosphate | 2-Keto-3-deoxy-6-phosphogluconate ⇌ Pyruvate + Glyceraldehyde3-phosphate | cytosol | 4.1.2.14 | - | -
beta-D-Glucose:NAD+ 1-oxoreductase | NAD + beta-D-Glucose ⇌ NADH + H+ + Gluconolactone | cytosol | 1.1.1.47 | - | -
D-Glucono-1,5-lactone lactonohydrolase | H2O + Gluconolactone → H+ + GLCN | cytosol | 3.1.1.17 | - | -
beta-D-Glucose:NADP+ 1-oxoreductase | NADP + beta-D-Glucose ⇌ NADPH + H+ + Gluconolactone | cytosol | 1.1.1.47 | - | -
ATP:2-dehydro-3-deoxy-D-gluconate 6-phosphotransferase | ATP + 2-keto-3-deoxygluconate → ADP + 2-Keto-3-deoxy-6-phosphogluconate | cytosol | 2.7.1.45 | - | -
Deoxyribokinase | ADP + deoxyribose-5-phosphate ⇌ ATP + Thyminose | cytosol | 2.7.1.15 | - | -

Subsystem: Pentose phosphate pathway